A KEGG organism pathway
Organism: Formosa sediminum (Prokaryotes > Bacteria > Bacteroidota > Formosa)
Projected from a reference pathway through KEGG orthologs, so not all of it need apply to this organism.

[Reaction sequence 1]
1. Dimethylallyl diphosphate + Isopentenyl diphosphate => Geranyl diphosphate. Dimethylallyl diphosphate + Isopentenyl diphosphate <=> Diphosphate + Geranyl diphosphate (R01658, EC 2.5.1.1). Catalysed by geranylgeranyl diphosphate synthase, type II: FNB79_03105.
2. Geranyl diphosphate + Isopentenyl diphosphate => trans,trans-Farnesyl diphosphate. Geranyl diphosphate + Isopentenyl diphosphate <=> Diphosphate + trans,trans-Farnesyl diphosphate (R02003, EC 2.5.1.10). Catalysed by geranylgeranyl diphosphate synthase, type II: FNB79_03105.
3. trans,trans-Farnesyl diphosphate + Isopentenyl diphosphate => Geranylgeranyl diphosphate. trans,trans-Farnesyl diphosphate + Isopentenyl diphosphate <=> Diphosphate + Geranylgeranyl diphosphate (R02061, EC 2.5.1.29). Catalysed by geranylgeranyl diphosphate synthase, type II: FNB79_03105.

[Reaction sequence 2 (genes listed for only part of it)]
1. Acetyl-CoA <=> Acetoacetyl-CoA. 2 Acetyl-CoA <=> CoA + Acetoacetyl-CoA (R00238, EC 2.3.1.9). Catalysed by acetyl-CoA C-acetyltransferase: FNB79_09525.
2. Acetoacetyl-CoA + Acetyl-CoA => (S)-3-Hydroxy-3-methylglutaryl-CoA. Reaction R01978. No gene is listed for this step.
3. (S)-3-Hydroxy-3-methylglutaryl-CoA => (R)-Mevalonate. Reaction R02082. No gene is listed for this step.
4. (R)-Mevalonate => (R)-5-Phosphomevalonate. ATP + (R)-Mevalonate <=> ADP + (R)-5-Phosphomevalonate (R02245, EC 2.7.1.36). Catalysed by mevalonate kinase: FNB79_06120.
5. (R)-5-Phosphomevalonate => (R)-5-Diphosphomevalonate. Reaction R03245. No gene is listed for this step.
6. (R)-5-Diphosphomevalonate => Isopentenyl diphosphate. ATP + (R)-5-Diphosphomevalonate <=> ADP + Orthophosphate + Isopentenyl diphosphate + CO2 (R01121, EC 4.1.1.33). Catalysed by diphosphomevalonate decarboxylase: FNB79_06115.
7. Isopentenyl diphosphate <=> Dimethylallyl diphosphate (R01123, EC 5.3.3.2). Catalysed by isopentenyl-diphosphate Delta-isomerase: FNB79_00425, FNB79_12595.

[Further reactions]
(S)-3-Hydroxy-3-methylglutaryl-CoA <=> (R)-Mevalonate. (R)-Mevalonate + CoA + 2 NAD+ <=> (S)-3-Hydroxy-3-methylglutaryl-CoA + 2 NADH + 2 H+ (R02081, EC 1.1.1.88). Catalysed by hydroxymethylglutaryl-CoA reductase: FNB79_06315.
D-Glyceraldehyde 3-phosphate + Pyruvate <=> 1-Deoxy-D-xylulose 5-phosphate. Pyruvate + D-Glyceraldehyde 3-phosphate <=> 1-Deoxy-D-xylulose 5-phosphate + CO2 (R05636, EC 2.2.1.7). Catalysed by 1-deoxy-D-xylulose-5-phosphate synthase: dxs (FNB79_03155).
trans,trans-Farnesyl diphosphate => di-trans,poly-cis-Undecaprenyl diphosphate. trans,trans-Farnesyl diphosphate + 8 Isopentenyl diphosphate <=> di-trans,poly-cis-Undecaprenyl diphosphate + 8 Diphosphate (R06447, EC 2.5.1.31). Catalysed by undecaprenyl diphosphate synthase: FNB79_02645.
trans,trans-Farnesyl diphosphate => all-trans-Octaprenyl diphosphate. trans,trans-Farnesyl diphosphate + 5 Isopentenyl diphosphate <=> all-trans-Octaprenyl diphosphate + 5 Diphosphate (R09248, EC 2.5.1.90). Catalysed by octaprenyl-diphosphate synthase: FNB79_02095.
S-Farnesyl protein => Protein C-terminal S-farnesyl-L-cysteine. S-Farnesyl protein + H2O <=> Protein C-terminal S-farnesyl-L-cysteine + Peptide (R09845, EC 3.4.24.84). Catalysed by STE24 endopeptidase: FNB79_15990.

The pathway described above: Terpenoid backbone biosynthesis - Formosa sediminum
KEGG pathway fop00900
Class: Metabolism > Metabolism of terpenoids and polyketides

[Modules complete in this genome]
C10-C20 isoprenoid biosynthesis, bacteria (M00364)
